Gut microbiome atlas model msp_0317: Glycerolipid metabolism
Organism: unclassified Clostridiales 5 (metagenomic species pangenome msp_0317)
13 reactions.
The model file names no subsystems; reactions are grouped by the subsystem or pathway that their identifiers have in BiGG, VMH, KEGG or MetaCyc, so a group may be only a fragment of its pathway.

reaction | equation | compartment | EC | gene rule | PMID
rxn00763: Glycerol:NAD+ oxidoreductase | NADH + H+ + D-Glyceraldehyde → NAD + Glycerol | cytosol | 1.1.1.1, 1.1.1.2, 1.1.1.21, 1.1.1.72 | - | -
rxn00615: ATP:glycerol 3-phosphotransferase | ATP + Glycerol → ADP + Glycerol-3-phosphate | cytosol | 2.7.1.30 | - | -
rxn05901: acyl-CoA:sn-glycerol-3-phosphate 1-O-acyltransferase | Glycerol-3-phosphate + Acyl-CoA → CoA + 1-Acyl-sn-glycerol 3-phosphate | cytosol | 2.3.1.15 | - | -
rxn06140: 1-acylglycerol-3-phosphate O-acyltransferase | 1-Acyl-sn-glycerol 3-phosphate + Acyl-CoA → CoA + 1,2-diacyl-sn-glycerol 3-phosphate | cytosol | 2.3.1.51 | - | -
rxn00765: Glycerol:NADP+ oxidoreductase | NADPH + H+ + D-Glyceraldehyde → NADP + Glycerol | cytosol | 1.1.1.1, 1.1.1.2, 1.1.1.21, 1.1.1.72 | - | -
rxn01286: D-Glyceraldehyde:NAD+ oxidoreductase | H2O + NAD + D-Glyceraldehyde → NADH + 2 H+ + Glycerate | cytosol | 1.2.1.3 | - | -
rxn02235: propane-1,3-diol:NAD+ 1-oxidoreductase | NADH + H+ + 3-Hydroxypropanal → NAD + 1,3-Propanediol | cytosol | 1.1.1.202 | - | -
rxn06850: Phosphatidylglycerol:membrane-derived-oligosaccharide-D-glucose | Phosphatidylglycerol + Diglucosyl-diacylglycerol ⇌ 1,2-Diacyl-sn-glycerol + Glycerophosphoglycoglycerolipid | cytosol | 2.7.8.20 | - | -
rxn06139: ATP:1,2-diacylglycerol 3-phosphotransferase | ATP + 1,2-Diacyl-sn-glycerol → ADP + 1,2-diacyl-sn-glycerol 3-phosphate | cytosol | 2.7.1.107 | - | -
rxn06217: 1,2-Diacyl-sn-glycerol acylhydrolase | H2O + 1,2-Diacyl-sn-glycerol → Carboxylic acid + H+ + Glyceride | cytosol | 3.1.1.3, 3.1.1.79 | - | -
rxn00983: Glycerol-ester acylhydrolase | H2O + Glyceride → Carboxylic acid + H+ + Glycerol | cytosol | 3.1.1.23, 3.1.1.79 | - | -
rxn06219: UDPglucose:1,2-diacylglycerol 3-D-glucosyltransferase | UDP-glucose + 1,2-Diacyl-sn-glycerol ⇌ UDP + Glcbeta1->3acyl2Gro | cytosol | 2.4.1.157 | - | -
rxn11609: Digalactosyl-diacylglycerol galactohydrolase | H2O + DGDG → Galactose + MGDG | cytosol | 3.2.1.22 | - | -